Organism: Gottschalkia acidurici 9a. Proteins placed by automatic annotation (unreviewed entries).

Sub-pathway: 5-aminolevulinate from L-glutamyl-tRNA(Glu)
Step 1 of 2: glutamyl-tRNA reductase (EC 1.2.1.70). Genes: hemA (Curi_c24690, K0B1X6)
  (S)-4-amino-5-oxopentanoate + tRNA(Glu) + NADP(+) = L-glutamyl-tRNA(Glu) + NADPH + H(+) [RHEA:12344]
Step 2 of 2: glutamate-1-semialdehyde 2,1-aminomutase (EC 5.4.3.8). Genes: hemL (Curi_c24630, K0B097)
  (S)-4-amino-5-oxopentanoate = 5-aminolevulinate [RHEA:14265]

Sub-pathway: coproporphyrinogen-III from 5-aminolevulinate
Step 1 of 4: porphobilinogen synthase (EC 4.2.1.24). Genes: hemB (Curi_c24650, K0B3M3)
  2 5-aminolevulinate = porphobilinogen + 2 H2O + H(+) [RHEA:24064]
Step 2 of 4: hydroxymethylbilane synthase (EC 2.5.1.61). Genes: hemC (Curi_c24670, K0B2U3)
  4 porphobilinogen + H2O = hydroxymethylbilane + 4 NH4(+) [RHEA:13185]

Pathway: protoporphyrin-IX biosynthesis (porphyrin-containing compound metabolism) in Gottschalkia acidurici 9a.
